Transport, periplasmatic in Neisseria subflava NJ9703 (part 2 of 2)
Subsystem of AGORA2 Neisseria subflava NJ9703, a genome-scale metabolic model of Neisseria subflava NJ9703, version 2.01. It holds 260 reactions.
Reactions are grouped by the subsystem they have in other AGORA2 strains.

reaction | equation | compartment | EC | gene rule | PMID
guanine transport in via proton symport, periplasmatic | Guanine [periplasm] + H+ [periplasm] -> Guanine [cytoplasm] + H+ [cytoplasm] | several | - | - | -
Water diffusion extracellular to periplasm | H2O [extracellular] <-> H2O [periplasm] | several | - | - | -
H2O Transport via Diffusion, periplasmatic | H2O [periplasm] <-> H2O [cytoplasm] | several | - | - | -
Hexadecanoate (n-C16:0) diffusion extracellular to periplasm | Hexadecanoate (n-C16:0) [extracellular] <-> Hexadecanoate (n-C16:0) [periplasm] | several | - | - | -
Hexadecanoate transport via proton symport, periplasmatic | H+ [periplasm] + Hexadecanoate (n-C16:0) [periplasm] -> H+ [cytoplasm] + Hexadecanoate (n-C16:0) [cytoplasm] | several | - | - | -
Hypoxanthine diffusion extracellular to periplasm | Hypoxanthine [extracellular] <-> Hypoxanthine [periplasm] | several | - | - | -
Hypoxanthine transport irreversible, periplasmatic | Hypoxanthine [periplasm] -> Hypoxanthine [cytoplasm] | several | - | - | -
proton diffusion extracellular to periplasm | H+ [extracellular] <-> H+ [periplasm] | several | - | - | -
L-isoleucine diffusion extracellular to periplasm | L-isoleucine [extracellular] <-> L-isoleucine [periplasm] | several | - | - | -
L-isoleucine reversible transport via proton symport, periplasmatic | H+ [periplasm] + L-isoleucine [periplasm] <-> H+ [cytoplasm] + L-isoleucine [cytoplasm] | several | - | - | -
Transport of L-Isoleucine  via Sodium Symport, periplasmatic | L-isoleucine [periplasm] + Sodium [periplasm] -> L-isoleucine [cytoplasm] + Sodium [cytoplasm] | several | - | - | -
D-lactate diffusion extracellular to periplasm | D-lactate [extracellular] <-> D-lactate [periplasm] | several | - | - | -
D-Lactate Transport via Proton Symport, periplasmatic | H+ [periplasm] + D-lactate [periplasm] <-> H+ [cytoplasm] + D-lactate [cytoplasm] | several | - | - | -
L-lactate diffusion extracellular to periplasm | L-lactate [extracellular] <-> L-lactate [periplasm] | several | - | - | -
L-Lactate Reversible Transport via Proton Symport, periplasmatic | H+ [periplasm] + L-lactate [periplasm] <-> H+ [cytoplasm] + L-lactate [cytoplasm] | several | - | - | -
L-leucine diffusion extracellular to periplasm | L-leucine [extracellular] <-> L-leucine [periplasm] | several | - | - | -
L-leucine reversible transport via proton symport, periplasmatic | H+ [periplasm] + L-leucine [periplasm] <-> H+ [cytoplasm] + L-leucine [cytoplasm] | several | - | - | -
Transport of L-Leucine via Sodium Symport, periplasmatic | L-leucine [periplasm] + Sodium [periplasm] -> L-leucine [cytoplasm] + Sodium [cytoplasm] | several | - | - | -
Maltose diffusion extracellular to periplasm | Maltose [extracellular] <-> Maltose [periplasm] | several | - | - | -
maltose transport via ABC system, periplasmatic | ATP [cytoplasm] + H2O [cytoplasm] + Maltose [periplasm] -> ADP [cytoplasm] + H+ [cytoplasm] + Maltose [cytoplasm] + phosphate [cytoplasm] | several | 3.6.3.19 | - | -
maltose transport via PEP:Pyr PTS, periplasmatic | Maltose [periplasm] + Phosphoenolpyruvate [cytoplasm] -> Maltose 6-phosphate [cytoplasm] + Pyruvate [cytoplasm] | several | - | - | -
(S)-malate(2-) diffusion extracellular to periplasm | L-malate [extracellular] <-> L-malate [periplasm] | several | - | - | -
na1[c]/malate symporter, periplasmatic | L-malate [periplasm] + Sodium [periplasm] <-> L-malate [cytoplasm] + Sodium [cytoplasm] | several | - | - | -
L malate transport in via proton symport, periplasmatic | H+ [periplasm] + L-malate [periplasm] -> H+ [cytoplasm] + L-malate [cytoplasm] | several | - | - | -
D-Mannose diffusion extracellular to periplasm | D-Mannose [extracellular] <-> D-Mannose [periplasm] | several | - | - | -
D-mannose transport via PEP:Pyr PTS, periplasmatic | D-Mannose [periplasm] + Phosphoenolpyruvate [cytoplasm] -> D-Mannose 6-phosphate [cytoplasm] + Pyruvate [cytoplasm] | several | - | - | -
methanol diffusion extracellular to periplasm | methanol [extracellular] <-> methanol [periplasm] | several | - | - | -
Methanol Diffusion, periplasmatic | methanol [periplasm] <-> methanol [cytoplasm] | several | - | - | -
L-methionyl-L-alanine diffusion extracellular to periplasm | L-methionyl-L-alanine [extracellular] <-> L-methionyl-L-alanine [periplasm] | several | - | - | -
L-methionyl-L-alanine transport via ABC system, periplasmatic | ATP [cytoplasm] + H2O [cytoplasm] + L-methionyl-L-alanine [periplasm] -> ADP [cytoplasm] + H+ [cytoplasm] + L-methionyl-L-alanine [cytoplasm] + phosphate [cytoplasm] | several | - | - | -
L-methionine-R-sulfoxide diffusion extracellular to periplasm | L-methionine-R-sulfoxide [extracellular] <-> L-methionine-R-sulfoxide [periplasm] | several | - | - | -
L-methionine R-oxide transport via ABC system, periplasmatic | ATP [cytoplasm] + H2O [cytoplasm] + L-methionine-R-sulfoxide [periplasm] -> ADP [cytoplasm] + H+ [cytoplasm] + L-methionine-R-sulfoxide [cytoplasm] + phosphate [cytoplasm] | several | - | - | -
L-Methionine Sulfoxide diffusion extracellular to periplasm | L-Methionine Sulfoxide [extracellular] <-> L-Methionine Sulfoxide [periplasm] | several | - | - | -
L-methionine S-oxide transport via ABC system, periplasmatic | ATP [cytoplasm] + H2O [cytoplasm] + L-Methionine Sulfoxide [periplasm] -> ADP [cytoplasm] + H+ [cytoplasm] + L-Methionine Sulfoxide [cytoplasm] + phosphate [cytoplasm] | several | - | - | -
D-Methionine diffusion extracellular to periplasm | D-Methionine [extracellular] <-> D-Methionine [periplasm] | several | - | - | -
D-methionine transport via ABC system, periplasmatic | ATP [cytoplasm] + H2O [cytoplasm] + D-Methionine [periplasm] -> ADP [cytoplasm] + H+ [cytoplasm] + D-Methionine [cytoplasm] + phosphate [cytoplasm] | several | - | - | -
L-methionine diffusion extracellular to periplasm | L-methionine [extracellular] <-> L-methionine [periplasm] | several | - | - | -
L-methionine transport via ABC system, periplasmatic | ATP [cytoplasm] + H2O [cytoplasm] + L-methionine [periplasm] -> ADP [cytoplasm] + H+ [cytoplasm] + L-methionine [cytoplasm] + phosphate [cytoplasm] | several | - | - | -
magnesium diffusion extracellular to periplasm | magnesium [extracellular] <-> magnesium [periplasm] | several | - | - | -
magnesium transport via ABC system, periplasmatic | ATP [cytoplasm] + H2O [cytoplasm] + magnesium [periplasm] -> ADP [cytoplasm] + H+ [cytoplasm] + magnesium [cytoplasm] + phosphate [cytoplasm] | several | - | - | -
magnesium transport in/out via permease (no H+), periplasmatic | magnesium [cytoplasm] <-> magnesium [periplasm] | several | - | - | -
Menaquinone Secretion/ Uptake (Menaquinone 8), periplasmatic | Menaquinone 8 [cytoplasm] <-> Menaquinone 8 [periplasm] | several | - | - | -
Menaquinone 8 diffusion extracellular to periplasm | Menaquinone 8 [extracellular] <-> Menaquinone 8 [periplasm] | several | - | - | -
Mn2+ diffusion extracellular to periplasm | Mn2+ [extracellular] <-> Mn2+ [periplasm] | several | - | - | -
manganese transport in via proton symport, periplasmatic | H+ [periplasm] + Mn2+ [periplasm] -> H+ [cytoplasm] + Mn2+ [cytoplasm] | several | - | - | -
D-Mannitol diffusion extracellular to periplasm | D-Mannitol [extracellular] <-> D-Mannitol [periplasm] | several | - | - | -
mannitol transport via PEP:Pyr PTS, periplasmatic | D-Mannitol [periplasm] + Phosphoenolpyruvate [cytoplasm] -> D-Mannitol 1-phosphate [cytoplasm] + Pyruvate [cytoplasm] | several | - | - | -
Nitrous oxide diffusion extracellular to periplasm | Nitrous oxide [extracellular] <-> Nitrous oxide [periplasm] | several | - | - | -
Nitrogen diffusion extracellular to periplasm | Nitrogen [extracellular] <-> Nitrogen [periplasm] | several | - | - | -
Sodium diffusion extracellular to periplasm | Sodium [extracellular] <-> Sodium [periplasm] | several | - | - | -
Nicotinic acid transport by proton symport reversible, periplasmatic | H+ [cytoplasm] + Nicotinate [cytoplasm] <-> H+ [periplasm] + Nicotinate [periplasm] | several | - | - | -
Nicotinate diffusion extracellular to periplasm | Nicotinate [extracellular] <-> Nicotinate [periplasm] | several | - | - | -
sodium transport out via proton antiport, periplasmatic | H+ [periplasm] + Sodium [cytoplasm] -> H+ [cytoplasm] + Sodium [periplasm] | several | - | - | -
Nitrosochloramphenicol diffusion extracellular to periplasm | Nitrosochloramphenicol [extracellular] <-> Nitrosochloramphenicol [periplasm] | several | - | - | -
Nitrosochloramphenicol transport, reversible, hypothetical reaction, periplasmatic | Nitrosochloramphenicol [periplasm] <-> Nitrosochloramphenicol [cytoplasm] | several | - | - | -
Transport of Ammonium ion, periplasmatic | Ammonium [periplasm] <-> Ammonium [cytoplasm] | several | - | - | -
Ammonium diffusion extracellular to periplasm | Ammonium [extracellular] <-> Ammonium [periplasm] | several | - | - | -
Nitrite diffusion extracellular to periplasm | Nitrite [extracellular] <-> Nitrite [periplasm] | several | - | - | -
Nitrate diffusion extracellular to periplasm | Nitrate [extracellular] <-> Nitrate [periplasm] | several | - | - | -
Nitric oxide diffusion extracellular to periplasm | Nitric oxide [extracellular] <-> Nitric oxide [periplasm] | several | - | - | -
Nitrazepam, Benzalin, Neozepam diffusion extracellular to periplasm | Nitrazepam, Benzalin, Neozepam [extracellular] <-> Nitrazepam, Benzalin, Neozepam [periplasm] | several | - | - | -
Nitrazepam transport, reversible, hypothetical reaction, periplasmatic | Nitrazepam, Benzalin, Neozepam [periplasm] <-> Nitrazepam, Benzalin, Neozepam [cytoplasm] | several | - | - | -
O2 diffusion extracellular to periplasm | O2 [extracellular] <-> O2 [periplasm] | several | - | - | -
O2 Transport (Diffusion), periplasmatic | O2 [periplasm] <-> O2 [cytoplasm] | several | - | - | -
octadecanoate (n-C18:0) diffusion extracellular to periplasm | octadecanoate (n-C18:0) [extracellular] <-> octadecanoate (n-C18:0) [periplasm] | several | - | - | -
Octadecanoate transport via proton symport, periplasmatic | H+ [periplasm] + octadecanoate (n-C18:0) [periplasm] -> H+ [cytoplasm] + octadecanoate (n-C18:0) [cytoplasm] | several | - | - | -
Oxalate secretion by diffusion, periplasmatic | oxalate(2-) [cytoplasm] -> oxalate(2-) [periplasm] | several | - | - | -
oxalate(2-) diffusion extracellular to periplasm | oxalate(2-) [extracellular] <-> oxalate(2-) [periplasm] | several | - | - | -
Protoheme diffusion extracellular to periplasm | Protoheme [extracellular] <-> Protoheme [periplasm] | several | - | - | -
Heme transport via ABC system, periplasmatic | ATP [cytoplasm] + H2O [cytoplasm] + Protoheme [periplasm] -> ADP [cytoplasm] + H+ [cytoplasm] + Protoheme [cytoplasm] + phosphate [cytoplasm] | several | - | - | -
L-phenylalanine diffusion extracellular to periplasm | L-phenylalanine [extracellular] <-> L-phenylalanine [periplasm] | several | - | - | -
Pimelate diffusion extracellular to periplasm | Pimelate [extracellular] <-> Pimelate [periplasm] | several | - | - | -
pimelate transport via diffusion, reversible, periplasmatic | Pimelate [periplasm] <-> Pimelate [cytoplasm] | several | - | - | -
Transport of Orthophosphate, periplasmatic | H+ [periplasm] + phosphate [periplasm] <-> H+ [cytoplasm] + phosphate [cytoplasm] | several | - | - | -
hydrogenphosphate diffusion extracellular to periplasm | phosphate [extracellular] <-> phosphate [periplasm] | several | - | - | -
(R)-Pantothenate diffusion extracellular to periplasm | (R)-Pantothenate [extracellular] <-> (R)-Pantothenate [periplasm] | several | - | - | -
Pantothenate sodium symporter, periplasmatic | Sodium [periplasm] + (R)-Pantothenate [periplasm] -> Sodium [cytoplasm] + (R)-Pantothenate [cytoplasm] | several | - | - | -
propionate diffusion extracellular to periplasm | Propionate [extracellular] <-> Propionate [periplasm] | several | - | - | -
propionate transport in via proton symport irreversible, periplasmatic | H+ [periplasm] + Propionate [periplasm] -> H+ [cytoplasm] + Propionate [cytoplasm] | several | - | - | -
Propionate transport via proton symport reversible, periplasmatic | H+ [cytoplasm] + Propionate [cytoplasm] <-> H+ [periplasm] + Propionate [periplasm] | several | - | - | -
Diphosphate export via proton symport, periplasmatic | H+ [cytoplasm] + Diphosphate [cytoplasm] -> H+ [periplasm] + Diphosphate [periplasm] | several | - | - | -
Diphosphate diffusion extracellular to periplasm | Diphosphate [extracellular] <-> Diphosphate [periplasm] | several | - | - | -
L-proline diffusion extracellular to periplasm | L-proline [extracellular] <-> L-proline [periplasm] | several | - | - | -
Na+/Proline-L Symporter, periplasmatic | Sodium [periplasm] + L-proline [periplasm] -> Sodium [cytoplasm] + L-proline [cytoplasm] | several | - | - | -
Putrescine diffusion extracellular to periplasm | Putrescine [extracellular] <-> Putrescine [periplasm] | several | - | - | -
Putrescine-ABC transport, periplasmatic | ATP [cytoplasm] + H2O [cytoplasm] + Putrescine [periplasm] -> ADP [cytoplasm] + H+ [cytoplasm] + phosphate [cytoplasm] + Putrescine [cytoplasm] | several | 3.6.3.31 | - | -
Pyridoxamine diffusion extracellular to periplasm | Pyridoxamine [extracellular] <-> Pyridoxamine [periplasm] | several | - | - | -
Pyridoxamine transport via ECF transporter, periplasmatic | ATP [cytoplasm] + H2O [cytoplasm] + Pyridoxamine [periplasm] -> ADP [cytoplasm] + H+ [cytoplasm] + phosphate [cytoplasm] + Pyridoxamine [cytoplasm] | several | - | - | -
Pyridoxine diffusion extracellular to periplasm | Pyridoxine [extracellular] <-> Pyridoxine [periplasm] | several | - | - | -
Pyridoxine transport via ECF transporter, periplasmatic | ATP [cytoplasm] + H2O [cytoplasm] + Pyridoxine [periplasm] -> ADP [cytoplasm] + H+ [cytoplasm] + phosphate [cytoplasm] + Pyridoxine [cytoplasm] | several | - | - | -
Pyridoxal diffusion extracellular to periplasm | Pyridoxal [extracellular] <-> Pyridoxal [periplasm] | several | - | - | -
Pyridoxal transport via ECF transporter, periplasmatic | ATP [cytoplasm] + H2O [cytoplasm] + Pyridoxal [periplasm] -> ADP [cytoplasm] + H+ [cytoplasm] + phosphate [cytoplasm] + Pyridoxal [cytoplasm] | several | - | - | -
Ubiquinone-8 uptake via ABC transporter, periplasmatic | ATP [cytoplasm] + H2O [cytoplasm] + Ubiquinone-8 [periplasm] -> ADP [cytoplasm] + H+ [cytoplasm] + phosphate [cytoplasm] + Ubiquinone-8 [cytoplasm] | several | - | - | -
Ubiquinone-8 diffusion extracellular to periplasm | Ubiquinone-8 [extracellular] <-> Ubiquinone-8 [periplasm] | several | - | - | -
Salicin diffusion extracellular to periplasm | Salicin [extracellular] <-> Salicin [periplasm] | several | - | - | -
salicin transport via PEP:Pyr PTS, periplasmatic | Phosphoenolpyruvate [cytoplasm] + Salicin [periplasm] -> Pyruvate [cytoplasm] + Salicin 6-phosphate [cytoplasm] | several | - | - | -
D-glucitol diffusion extracellular to periplasm | D-glucitol [extracellular] <-> D-glucitol [periplasm] | several | - | - | -
D sorbitol transport via PEPPyr PTS, periplasmatic | Phosphoenolpyruvate [cytoplasm] + D-glucitol [periplasm] -> Pyruvate [cytoplasm] + D-Sorbitol 6-phosphate [cytoplasm] | several | - | - | -
Siroheme diffusion extracellular to periplasm | Siroheme [extracellular] <-> Siroheme [periplasm] | several | - | - | -
Siroheme transport via ABC system, periplasmatic | ATP [cytoplasm] + H2O [cytoplasm] + Siroheme [periplasm] -> ADP [cytoplasm] + H+ [cytoplasm] + phosphate [cytoplasm] + Siroheme [cytoplasm] | several | - | - | -
sulfate diffusion extracellular to periplasm | sulfate [extracellular] <-> sulfate [periplasm] | several | - | - | -
sulfate transport in via proton symport, periplasmatic | H+ [periplasm] + sulfate [periplasm] <-> H+ [cytoplasm] + sulfate [cytoplasm] | several | - | - | -
sulfate transport via ABC system, periplasmatic | ATP [cytoplasm] + H2O [cytoplasm] + sulfate [periplasm] -> ADP [cytoplasm] + H+ [cytoplasm] + phosphate [cytoplasm] + sulfate [cytoplasm] | several | 3.6.3.25 | - | -
Spermidine diffusion extracellular to periplasm | Spermidine [extracellular] <-> Spermidine [periplasm] | several | - | - | -
spermidine transport via ABC system, periplasmatic | ATP [cytoplasm] + H2O [cytoplasm] + Spermidine [periplasm] -> ADP [cytoplasm] + H+ [cytoplasm] + phosphate [cytoplasm] + Spermidine [cytoplasm] | several | 3.6.3.31 | - | -
Dopamine transport out via proton symport, periplasmatic | H+ [cytoplasm] + Serotonin [cytoplasm] -> H+ [periplasm] + Serotonin [periplasm] | several | - | - | -
serotonin(1+) diffusion extracellular to periplasm | Serotonin [extracellular] <-> Serotonin [periplasm] | several | - | - | -
Succinate diffusion extracellular to periplasm | Succinate [extracellular] <-> Succinate [periplasm] | several | - | - | -
succinate transport via proton symport, periplasmatic | H+ [periplasm] + Succinate [periplasm] <-> H+ [cytoplasm] + Succinate [cytoplasm] | several | - | - | -
Sucrose diffusion extracellular to periplasm | Sucrose [extracellular] <-> Sucrose [periplasm] | several | - | - | -
sucrose transport via PEP:Pyr PTS, periplasmatic | Phosphoenolpyruvate [cytoplasm] + Sucrose [periplasm] -> Pyruvate [cytoplasm] + Sucrose 6-phosphate [cytoplasm] | several | - | - | -
Taurine diffusion extracellular to periplasm | Taurine [extracellular] <-> Taurine [periplasm] | several | - | - | -
taurine transport via ABC system, periplasmatic | ATP [cytoplasm] + H2O [cytoplasm] + Taurine [periplasm] -> ADP [cytoplasm] + H+ [cytoplasm] + phosphate [cytoplasm] + Taurine [cytoplasm] | several | 3.6.3.36 | - | -
Thiamin diffusion extracellular to periplasm | Thiamin [extracellular] <-> Thiamin [periplasm] | several | - | - | -
thiamine transport via ABC system, periplasmatic | ATP [cytoplasm] + H2O [cytoplasm] + Thiamin [periplasm] -> ADP [cytoplasm] + H+ [cytoplasm] + phosphate [cytoplasm] + Thiamin [cytoplasm] | several | - | - | -
Trehalose diffusion extracellular to periplasm | Trehalose [extracellular] <-> Trehalose [periplasm] | several | - | - | -
trehalose transport via PEP:Pyr PTS, periplasmatic | Phosphoenolpyruvate [cytoplasm] + Trehalose [periplasm] -> Pyruvate [cytoplasm] + alpha,alpha-Trehalose 6-phosphate [cytoplasm] | several | 2.7.1.69 | - | -
L-tryptophan diffusion extracellular to periplasm | L-tryptophan [extracellular] <-> L-tryptophan [periplasm] | several | - | - | -
L-tryptophan reversible transport via proton symport, periplasmatic | H+ [periplasm] + L-tryptophan [periplasm] <-> H+ [cytoplasm] + L-tryptophan [cytoplasm] | several | - | - | -
Tryptamine transport out via proton symport, periplasmatic | H+ [cytoplasm] + Tryptamine [cytoplasm] -> H+ [periplasm] + Tryptamine [periplasm] | several | - | - | -
Tryptamine diffusion extracellular to periplasm | Tryptamine [extracellular] <-> Tryptamine [periplasm] | several | - | - | -
thiosulfate(2-) diffusion extracellular to periplasm | thiosulfate(2-) [extracellular] <-> thiosulfate(2-) [periplasm] | several | - | - | -
thiosulfate transport via ABC system, periplasmatic | ATP [cytoplasm] + H2O [cytoplasm] + thiosulfate(2-) [periplasm] -> ADP [cytoplasm] + H+ [cytoplasm] + phosphate [cytoplasm] + thiosulfate(2-) [cytoplasm] | several | 3.6.3.25 | - | -
tetradecanoate (n-C14:0) diffusion extracellular to periplasm | tetradecanoate (n-C14:0) [extracellular] <-> tetradecanoate (n-C14:0) [periplasm] | several | - | - | -
Tetradecanoate transport via proton symport, periplasmatic | H+ [periplasm] + tetradecanoate (n-C14:0) [periplasm] -> H+ [cytoplasm] + tetradecanoate (n-C14:0) [cytoplasm] | several | - | - | -
uracil diffusion extracellular to periplasm | uracil [extracellular] <-> uracil [periplasm] | several | - | - | -
uracil transport in via proton symport, periplasmatic | H+ [periplasm] + uracil [periplasm] -> H+ [cytoplasm] + uracil [cytoplasm] | several | - | - | -
L-valine diffusion extracellular to periplasm | L-valine [extracellular] <-> L-valine [periplasm] | several | - | - | -
L-valine reversible transport via proton symport, periplasmatic | H+ [periplasm] + L-valine [periplasm] <-> H+ [cytoplasm] + L-valine [cytoplasm] | several | - | - | -
L-Valine Transport in via Sodium Symport, periplasmatic | Sodium [periplasm] + L-valine [periplasm] -> Sodium [cytoplasm] + L-valine [cytoplasm] | several | - | - | -
Xanthine diffusion extracellular to periplasm | Xanthine [extracellular] <-> Xanthine [periplasm] | several | - | - | -
xanthine transport in via proton symport, periplasmatic | H+ [periplasm] + Xanthine [periplasm] -> H+ [cytoplasm] + Xanthine [cytoplasm] | several | - | - | -